One subsystem of 16bestgem Pythium ultimum, a genome-scale metabolic model of Globisporangium ultimum: 21 reactions and 95 genes.

- a tRNAAla + L-alanine + ATP → an L-alanyl-[tRNAAla] + diphosphate + AMP in the cytosol. ALANINE--TRNA-LIGASE-RXN, encoded by (PYU1_T000237) or (PYU1_T007806) or (PYU1_T002655) or (PYU1_T006911) or (PYU1_T000615).
- a tRNAArg + L-arginine + ATP → an L-arginyl-[tRNAArg] + diphosphate + AMP in the cytosol. ARGININE--TRNA-LIGASE-RXN, encoded by (PYU1_T005442) or (PYU1_T007415) or (PYU1_T005283) or (PYU1_T003910).
- tRNAAsn + L-asparagine + ATP → an L-asparaginyl-[tRNAAsn] + diphosphate + AMP in the cytosol. ASPARAGINE--TRNA-LIGASE-RXN, encoded by (PYU1_T007806) or (PYU1_T003416) or (PYU1_T007806 and PYU1_T003416).
- tRNAasp + L-aspartate + ATP → an L-aspartyl-[tRNAasp] + diphosphate + AMP in the cytosol. ASPARTATE--TRNA-LIGASE-RXN, encoded by (PYU1_T007319) or (PYU1_T010238) or (PYU1_T002127) or (PYU1_T004810 and PYU1_T002127) or (PYU1_T004991) or (PYU1_T004810).
- a tRNACys + L-cysteine + ATP → an L-cysteinyl-[tRNACys] + diphosphate + AMP in the cytosol. CYSTEINE--TRNA-LIGASE-RXN, encoded by (PYU1_T007036) or (PYU1_T001328) or (PYU1_T003625) or (PYU1_T013822).
- a tRNAglu + L-glutamate + ATP → an L-glutamyl-[tRNAGlu] + diphosphate + AMP in the cytosol. Glutamate--tRNA ligase, encoded by (PYU1_T013845) or (PYU1_T011831) or (PYU1_T012727 and PYU1_T011799 and PYU1_T011791) or (PYU1_T003625) or (PYU1_T013230) or (PYU1_T011291) or (PYU1_T005380) or (PYU1_T011018) or (PYU1_T011799) or (PYU1_T011876) or (PYU1_T012727) or (PYU1_T005379).
- a tRNAGln + L-glutamine + ATP → an L-glutaminyl-[tRNAGln] + diphosphate + AMP in the cytosol. GlnRS, encoded by (PYU1_T011831) or (PYU1_T013186) or (PYU1_T007096 and PYU1_T003290) or (PYU1_T005380) or (PYU1_T003625) or (PYU1_T010290 and PYU1_T008126 and PYU1_T010301) or (PYU1_T007036) or (PYU1_T001328) or (PYU1_T008126).
- a tRNAGly + glycine + ATP → a glycyl-[tRNAGly] + diphosphate + AMP in the cytosol. GLYCINE--TRNA-LIGASE-RXN, encoded by (PYU1_T009161) or (PYU1_T011502) or (PYU1_T012497) or (PYU1_T011499).
- a tRNAHis + L-histidine + ATP → an L-histidyl-[tRNAHis] + diphosphate + AMP in the cytosol. HISTIDINE--TRNA-LIGASE-RXN, encoded by (PYU1_T000804) or (PYU1_T008871) or (PYU1_T003070).
- a tRNAIle + L-isoleucine + ATP → an L-isoleucyl-[tRNAIle] + diphosphate + AMP in the cytosol. ISOLEUCINE--TRNA-LIGASE-RXN, encoded by (PYU1_T002204) or (PYU1_T014236) or (PYU1_T009187 and PYU1_T009188 and PYU1_T009189 and PYU1_T010186 and PYU1_T009190) or (PYU1_T009189 and PYU1_T009187 and PYU1_T009190 and PYU1_T009188) or (PYU1_T014010) or (PYU1_T010589) or (PYU1_T007096 and PYU1_T003290).
- a tRNALeu + L-leucine + ATP → an L-leucyl-[tRNALeu] + diphosphate + AMP in the cytosol. L-leucine:tRNALeu ligase (AMP-forming), encoded by (PYU1_T013537) or (PYU1_T007096 and PYU1_T003290).
- L-lysine + a tRNALys + ATP → an L-lysyl-[tRNALys] + diphosphate + AMP in the cytosol. L-lysine-transfer RNA ligase, encoded by (PYU1_T012575) or (PYU1_T013822) or (PYU1_T008164).
- elongator tRNAMet + ATP + L-methionine → an L-methionyl-[elongator tRNAMet] + diphosphate + AMP in the cytosol. L-methionine:tRNAMet ligase (AMP-forming), encoded by (PYU1_T002540) or (PYU1_T011426) or (PYU1_T012893) or (PYU1_T013096) or (PYU1_T006069) or (PYU1_T012892) or (PYU1_T001771) or (PYU1_T012893 and PYU1_T011426).
- a tRNAPhe + L-phenylalanine + ATP → an L-phenylalanyl-[tRNAPhe] + diphosphate + AMP in the cytosol. L-phenylalanine:tRNAPhe ligase (AMP-forming), encoded by (PYU1_T001829) or (PYU1_T009924) or (PYU1_T010471) or (PYU1_T004017) or (PYU1_T000636) or (PYU1_T012149 and PYU1_T007207 and PYU1_T000636 and PYU1_T014592) or (PYU1_T006905).
- a tRNAPro + L-proline + ATP → an L-prolyl-[tRNAPro] + diphosphate + AMP in the cytosol. L-proline:tRNAPro ligase (AMP-forming), encoded by (PYU1_T011291) or (PYU1_T011826) or (PYU1_T013230) or (PYU1_T011831) or (PYU1_T002540) or (PYU1_T013845) or (PYU1_T012727 and PYU1_T011799 and PYU1_T011791) or (PYU1_T011018) or (PYU1_T011799) or (PYU1_T012727) or (PYU1_T009309).
- initiator tRNAMet + L-methionine + ATP → an L-methionyl-[initiator tRNAMet] + diphosphate + AMP in the cytosol. RXN-16165, encoded by (PYU1_T011426) or (PYU1_T006069) or (PYU1_T013096) or (PYU1_T012892) or (PYU1_T002540) or (PYU1_T001771) or (PYU1_T012893) or (PYU1_T012893 and PYU1_T011426).
- a tRNAser + L-serine + ATP → an L-seryl-[tRNAser] + diphosphate + AMP in the cytosol. L-serine:tRNASer ligase (AMP-forming), encoded by (PYU1_T013822) or (PYU1_T011831) or (PYU1_T012118).
- a tRNAThr + L-threonine + ATP → an L-threonyl-[tRNAThr] + diphosphate + AMP in the cytosol. L-threonine:tRNAThr ligase (AMP-forming), encoded by (PYU1_T008790) or (PYU1_T006277) or (PYU1_T008255 and PYU1_T003433) or (PYU1_T013822) or (PYU1_T007625) or (PYU1_T014476) or (PYU1_T003676) or (PYU1_T003676 and PYU1_T006277) or (PYU1_T003433) or (PYU1_T006643) or (PYU1_T008255).
- L-tryptophan + a tRNATrp + ATP → AMP + diphosphate + an L-tryptophanyl-[tRNATrp] in the cytosol. L-tryptophan-tRNATrp ligase (AMP-forming), encoded by (PYU1_T009154) or (PYU1_T006206) or (PYU1_T006690).
- a tRNATyr + L-tyrosine + ATP → an L-tyrosyl-[tRNATyr] + diphosphate + AMP in the cytosol. L-tyrosine:tRNATyr ligase (AMP-forming), encoded by (PYU1_T014832) or (PYU1_T013822) or (PYU1_T012739) or (PYU1_T001771) or (PYU1_T014103) or (PYU1_T012892) or (PYU1_T006275) or (PYU1_T012893).
- a tRNAVal + L-valine + ATP → AMP + an L-valyl-[tRNAVal] + diphosphate in the cytosol. L-valine:tRNAVal ligase (AMP-forming), encoded by (PYU1_T007096 and PYU1_T003290) or (PYU1_T013822) or (PYU1_T007234) or (PYU1_T010662) or (PYU1_T006906) or (PYU1_T008610) or (PYU1_T012739) or (PYU1_T014263) or (PYU1_T010661).

Subsystem: tRNA charging